Organism: Thermoanaerobacter thermocopriae. Proteins placed by automatic annotation (unreviewed entries).

Sub-pathway: L-cysteine from L-serine
Step 1 of 2: serine O-acetyltransferase (EC 2.3.1.30). Genes: Thit_1997 (D3T4T9)
  L-serine + acetyl-CoA = O-acetyl-L-serine + CoA [RHEA:24560]
Step 2 of 2: cysteine synthase (EC 2.5.1.47). Genes: Thit_2087 (D3T522), Thit_1000 (D3T8I8)
  O-acetyl-L-serine + hydrogen sulfide = L-cysteine + acetate [RHEA:14829]

Pathway: L-cysteine biosynthesis (amino-acid biosynthesis) in Thermoanaerobacter thermocopriae.
